A KEGG organism pathway
Organism: Microlunatus phosphovorus (Prokaryotes > Bacteria > Actinomycetota > Microlunatus)
Genes are placed on KEGG's reference pathway by orthology. The organism may not use every step.

[Reaction sequence 1]
1. UDP-glucose <=> UDP-alpha-D-galactose (R00291, EC 5.1.3.2). Catalysed by UDP-glucose 4-epimerase: MLP_06090, galE (MLP_29640), MLP_48070.
2. UDP-alpha-D-galactose <=> UDP-alpha-D-galactofuranose (R00505, EC 5.4.99.9). Catalysed by UDP-galactopyranose mutase: glf (MLP_23480).

[Reaction sequence 2 (genes listed for only part of it)]
1. D-Galactose <=> alpha-D-Galactose (R10619, EC 5.1.3.3). Catalysed by aldose 1-epimerase: MLP_21220.
2. alpha-D-Galactose => alpha-D-Galactose 1-phosphate. ATP + alpha-D-Galactose <=> ADP + alpha-D-Galactose 1-phosphate (R01092, EC 2.7.1.6). Catalysed by galactokinase: galK (MLP_30840).
3. alpha-D-Galactose 1-phosphate + UDP-glucose <=> UDP-alpha-D-galactose + D-Glucose 1-phosphate. Reaction R00955. No gene is listed for this step.
4. UDP-alpha-D-galactose <=> UDP-glucose. Reaction R00291 (MLP_06090, galE, MLP_48070), as in step 1 of reaction sequence 1.

[Further reactions]
  D-Galactose <=> D-Tagatose (R13545, EC 5.3.1.4). Catalysed by L-arabinose isomerase: araA (MLP_15140).
  Lactose => alpha-D-Glucose + D-Galactose. Lactose + H2O <=> alpha-D-Glucose + D-Galactose (R01678, EC 3.2.1.23). Catalysed by beta-galactosidase: lacZ (MLP_48110).
  alpha-D-Glucose <=> alpha-D-Glucose 6-phosphate. ATP + alpha-D-Glucose <=> ADP + alpha-D-Glucose 6-phosphate (R01786, EC 2.7.1.2). Catalysed by glucokinase: glk (MLP_41670), MLP_46100.
  Galactan => D-Galactose. Galactan + H2O <=> D-Galactose + Galactan (R01105, EC 3.2.1.23). Catalysed by beta-galactosidase: lacZ.
  alpha-D-Galactosyl-(1->3)-1D-myo-inositol <=> D-Galactose + myo-Inositol. alpha-D-Galactosyl-(1->3)-1D-myo-inositol + H2O <=> myo-Inositol + D-Galactose (R01194, EC 3.2.1.22). Catalysed by alpha-galactosidase: MLP_15110, MLP_15200, MLP_27720, aga (MLP_33590), MLP_45180.
  Raffinose => Sucrose. Raffinose + H2O <=> D-Galactose + Sucrose (R01103, EC 3.2.1.22). Catalysed by alpha-galactosidase: MLP_15110, MLP_15200, MLP_27720, aga, MLP_45180.
  Sucrose => D-Glucose + D-Fructose. Sucrose + H2O <=> D-Fructose + D-Glucose (R00801, EC 3.2.1.10, 3.2.1.20, 3.2.1.26). Catalysed by oligo-1,6-glucosidase: malL (MLP_19390), malL (MLP_49990); alpha-glucosidase: aglA (MLP_13500), aglA (MLP_13520), aglA (MLP_17380); beta-fructofuranosidase: MLP_06620, MLP_06630.
  Raffinose => Melibiose. Raffinose + H2O <=> Melibiose + D-Fructose (R02410, EC 3.2.1.26). Catalysed by beta-fructofuranosidase: MLP_06620, MLP_06630.
  Melibiose => D-Galactose + D-Glucose. Melibiose + H2O <=> D-Galactose + D-Glucose (R01101, EC 3.2.1.22). Catalysed by alpha-galactosidase: MLP_15110, MLP_15200, MLP_27720, aga, MLP_45180.
  Stachyose => D-Galactose + Raffinose. Stachyose + H2O <=> Raffinose + D-Galactose (R03634, EC 3.2.1.22). Catalysed by alpha-galactosidase: MLP_15110, MLP_15200, MLP_27720, aga, MLP_45180.
  Stachyose => D-Gal alpha 1->6D-Gal alpha 1->6D-Glucose. Stachyose + H2O <=> D-Gal alpha 1->6D-Gal alpha 1->6D-Glucose + D-Fructose (R03635, EC 3.2.1.26). Catalysed by beta-fructofuranosidase: MLP_06620, MLP_06630.
  D-Gal alpha 1->6D-Gal alpha 1->6D-Glucose => Melibiose + D-Galactose. D-Gal alpha 1->6D-Gal alpha 1->6D-Glucose + H2O <=> D-Galactose + Melibiose (R05549, EC 3.2.1.22). Catalysed by alpha-galactosidase: MLP_15110, MLP_15200, MLP_27720, aga, MLP_45180.
  D-Glucose 1-phosphate <=> UDP-glucose. UTP + D-Glucose 1-phosphate <=> Diphosphate + UDP-glucose (R00289, EC 2.7.7.9). Catalysed by UTP--glucose-1-phosphate uridylyltransferase: ugp (MLP_46010).
  D-Glucose 1-phosphate <=> alpha-D-Glucose 6-phosphate (R00959, EC 5.4.2.2). Catalysed by phosphoglucomutase: pgm (MLP_29820).
  3-beta-D-Galactosyl-sn-glycerol <=> Glycerol + D-Galactose. 3-beta-D-Galactosyl-sn-glycerol + H2O <=> D-Galactose + Glycerol (R01104, EC 3.2.1.22). Catalysed by alpha-galactosidase: MLP_15110, MLP_15200, MLP_27720, aga, MLP_45180.
  Epimelibiose <=> D-Mannose + D-Galactose. Epimelibiose + H2O <=> D-Mannose + D-Galactose (R01329, EC 3.2.1.22). Catalysed by alpha-galactosidase: MLP_15110, MLP_15200, MLP_27720, aga, MLP_45180.
  Melibiitol <=> D-Sorbitol + D-Galactose. Melibiitol + H2O <=> D-Sorbitol + D-Galactose (R02926, EC 3.2.1.22). Catalysed by alpha-galactosidase: MLP_15110, MLP_15200, MLP_27720, aga, MLP_45180.

The pathway described above: Galactose metabolism - Microlunatus phosphovorus
KEGG pathway mph00052
Class: Metabolism > Carbohydrate metabolism

[Modules complete in this genome]
  UDP-Galf biosynthesis, UDP-Glc => UDP-Galf (M01004)
